Organism: Malaciobacter molluscorum LMG 25693. Proteins placed by automatic annotation (unreviewed entries).

Member: demethylmenaquinone methyltransferase (EC 2.1.1.163). Genes: menG (CPU12_09775, A0A2G1DGG7)
  a 2-demethylmenaquinol + S-adenosyl-L-methionine = a menaquinol + S-adenosyl-L-homocysteine + H(+) [RHEA:42640]

Pathway: ubiquinone biosynthesis (cofactor biosynthesis) in Malaciobacter molluscorum LMG 25693.
